DTTP biosynthesis in Actibacterium mucosum KCTC 23349

Class: Pyrimidine metabolism. Proteins placed by automatic annotation (unreviewed entries).

Member: thymidylate synthase (FAD) (EC 2.1.1.148). Genes: thyX (ACMU_06205, A0A037ZJC2)
  dUMP + (6R)-5,10-methylene-5,6,7,8-tetrahydrofolate + NADPH + H(+) = dTMP + (6S)-5,6,7,8-tetrahydrofolate + NADP(+) [RHEA:29043]
